Organism: Marchantia polymorpha
Source: MapMan bin assignment (PLAZA 5.0)

Genes assigned to this bin (2):
- Mapoly0070s0074
- Mapoly0002s0169

MapMan bin: Cell cycle organisation > cell cycle control > regulation > regulatory kinase (WEE1)
Identifier: 13.1.2.4
Parent bin: Cell cycle organisation > cell cycle control > regulation
